Interleukin-6 signaling

Organism: Caenorhabditis elegans
Source: Reactome R-CEL-1059683; GO: interleukin-6-mediated signaling pathway (GO:0070102)

Inferred computationally, by protein orthology, from the curated human pathway; names of forms and residue numbers follow that pathway's proteins.

References, PMID: 20811382, 20410258, 24986424, 27016501

Part of: Interleukin-6 family signaling

Steps in order:

1. Phosphorylated STAT1, STAT3 form dimers
Equation: 3 p-Y701-STAT1, p-Y705-STAT3 → p-Y701-STAT1 dimer,p-Y705-STAT3 dimer,p-Y701-STAT1:p-Y705-STAT3
Compartment: cytosol
Where:
  p-Y701-STAT1, p-Y705-STAT3 = any of Homologues of p-Y705-STAT3, Homologues of p-Y701-STAT1-1
  Homologues of p-Y705-STAT3 = any of p-Y705-STAT3 (T12G3.2)(1-770), phospho-sta-2 {O4'-phospho-L-tyrosine at 705}, phospho-sta-1 {O4'-phospho-L-tyrosine at 705}
  p-Y705-STAT3 (T12G3.2)(1-770): with O4'-phospho-L-tyrosine at 705
  Homologues of p-Y701-STAT1-1 = any of p-Y701-STAT1-1 (T12G3.2), phospho-sta-2 {O4'-phospho-L-tyrosine at 701}, phospho-sta-1 {O4'-phospho-L-tyrosine at 701}
  p-Y701-STAT1-1 (T12G3.2): with O4'-phospho-L-tyrosine at 701
  p-Y701-STAT1 dimer,p-Y705-STAT3 dimer,p-Y701-STAT1:p-Y705-STAT3 = any of p-Y705-STAT3 dimer, p-Y701-STAT1: p-Y-705-STAT3, p-Y701-STAT1-1 dimer
  p-Y705-STAT3 dimer = complex of 2 Homologues of p-Y705-STAT3
  p-Y701-STAT1: p-Y-705-STAT3 = complex of Homologues of p-Y705-STAT3, Homologues of p-Y701-STAT1-1
  p-Y701-STAT1-1 dimer = complex of 2 Homologues of p-Y701-STAT1-1
References, PMID: 8140422, 9630226, 16868551
Next: step 2

2. STAT1 and STAT3 dimers translocate to the nucleus
Equation: p-Y701-STAT1 dimer,p-Y705-STAT3 dimer,p-Y701-STAT1:p-Y705-STAT3 [cytosol] → STAT1/3 homo and heterodimers [nucleoplasm]
Where:
  STAT1/3 homo and heterodimers = any of p-Y701-STAT1 dimer, p-Y701-STAT1:p-Y705-STAT3, p-Y705-STAT3 dimer
  p-Y701-STAT1 dimer = complex of 2 Homologues of p-Y701-STAT1-1
  p-Y701-STAT1:p-Y705-STAT3 = complex of Homologues of p-Y705-STAT3, Homologues of p-Y701-STAT1-1
References, PMID: 7701321, 16868551

Members (3): T12G3.2, sta-1, sta-2